Dimethylallyl diphosphate biosynthesis in Nothoprocta pentlandii

Class: Isoprenoid biosynthesis. Proteins placed by automatic annotation (unreviewed entries).

Sub-pathway: dimethylallyl diphosphate from isopentenyl diphosphate
Step 1 of 1: isopentenyl-diphosphate Delta-isomerase (EC 5.3.3.2). Genes: Idi1 (NOTPEN_R03311, A0A7K6ZEE9)
  isopentenyl diphosphate = dimethylallyl diphosphate [RHEA:23284]
